Organism: Linum usitatissimum
Source: PlantRegMap
Method: promoter motif matches that lie in conserved elements or pass the FunTFBS conservation filter

Targets with a functional binding site (FunTFBS) (12):
Lus10001113.g Lus10005454.g Lus10006842.g Lus10011945.g Lus10017610.g Lus10020241.g Lus10022358.g Lus10022504.g Lus10027481.g Lus10030677.g Lus10036682.g Lus10041545.g

Regulon: Lus10014745.g targets
